Organism: Chenopodium quinoa
Source: MapMan bin assignment (MapMan store resource 546)

De novo (9):
aur62001104-ra, aur62006182-ra, aur62006193-ra, aur62007230-ra, aur62009420-ra, aur62018770-ra, aur62023098-ra, aur62028517-ra, aur62037029-ra

MapMan bin: Carbohydrate metabolism > nucleotide sugar biosynthesis > UDP-N-acetylglucosamine biosynthesis
Identifier: 3.13.9
Parent bin: Carbohydrate metabolism > nucleotide sugar biosynthesis
Child terms with annotated genes: Carbohydrate metabolism > nucleotide sugar biosynthesis > UDP-N-acetylglucosamine biosynthesis > de novo biosynthesis (9)
